Lipoprotein biosynthesis (diacylglyceryl transfer) in Lusitaniella coriacea LEGE 07157

Class: Protein modification. Proteins placed by automatic annotation (unreviewed entries).

Member: phosphatidylglycerol--prolipoprotein diacylglyceryl transferase (EC 2.5.1.145). Genes: lgt (IQ249_03940, A0A8J7DNR4)
  L-cysteinyl-[prolipoprotein] + a 1,2-diacyl-sn-glycero-3-phospho-(1'-sn-glycerol) = an S-1,2-diacyl-sn-glyceryl-L-cysteinyl-[prolipoprotein] + sn-glycerol 1-phosphate + H(+) [RHEA:56712]
